A KEGG organism pathway
Organism: Littorina saxatilis (Eukaryotes > Animals > other Protostomes > Mollusks)
Projected from a reference pathway through KEGG orthologs, so not all of it need apply to this organism.
Only part of this genome's gene assignments is listed here.

Reactions:
* Phosphatidylcholine => Linoleate. Phosphatidylcholine + H2O <=> 1-Acyl-sn-glycero-3-phosphocholine + Linoleate (R07064, EC 3.1.1.4). Catalysed by cytosolic phospholipase A2: 138945568; calcium-independent phospholipase A2: 138959377; HRAS-like suppressor 3: 138954964.

Name of this pathway: Linoleic acid metabolism - Littorina saxatilis
KEGG pathway lsax00591
Class: Metabolism > Lipid metabolism
